Organism: Centipeda timonae. Proteins placed by automatic annotation (unreviewed entries).

Sub-pathway: (S)-malate from fumarate
Step 1 of 1: fumarate hydratase (EC 4.2.1.2). Genes: fumC (H1B31_00765, A0A7G7VKA0)
  (S)-malate = fumarate + H2O [RHEA:12460]

Sub-pathway: succinate from succinyl-CoA (ligase route)
Step 1 of 1: succinate--CoA ligase (ADP-forming) (EC 6.2.1.5); succinate--CoA ligase (GDP-forming) (EC 6.2.1.4). Genes: sucC (H1B31_01900, A0A7G7VKU6), sucD (H1B31_01905, A0A7G7VKU7)
  succinate + ATP + CoA = succinyl-CoA + ADP + phosphate [RHEA:17661]
  GTP + succinate + CoA = succinyl-CoA + GDP + phosphate [RHEA:22120]

Pathway: tricarboxylic acid cycle (carbohydrate metabolism) in Centipeda timonae.
